A KEGG organism pathway
Organism: Pseudomonas aeruginosa SCV20265 (Prokaryotes > Bacteria > other Gammaproteobacteria > Pseudomonas)
The steps and any description are KEGG's general ones. This genome's genes are matched to them by orthology.

## Reaction sequence 1
1) Chorismate <=> 4-Hydroxybenzoate. 4-Hydroxybenzoate + Pyruvate <=> Chorismate (R01302, EC 4.1.3.40). Catalysed by chorismate lyase: SCV20265_6085.
2) 4-Hydroxybenzoate + all-trans-Polyprenyl diphosphate => 4-Hydroxy-3-polyprenylbenzoate. all-trans-Polyprenyl diphosphate + 4-Hydroxybenzoate <=> 4-Hydroxy-3-polyprenylbenzoate + Diphosphate (R05000, EC 2.5.1.39). Catalysed by 4-hydroxybenzoate polyprenyltransferase: SCV20265_6086.
3) 4-Hydroxy-3-polyprenylbenzoate => 2-Polyprenylphenol. 2-Polyprenylphenol + CO2 <=> 4-Hydroxy-3-polyprenylbenzoate (R04985, EC 4.1.1.98). Catalysed by 4-hydroxy-3-polyprenylbenzoate decarboxylase: SCV20265_5959; flavin prenyltransferase: SCV20265_0956.
4) 2-Polyprenylphenol => 2-Polyprenyl-6-hydroxyphenol. 2-Polyprenylphenol + NADPH + H+ + Oxygen <=> 2-Polyprenyl-6-hydroxyphenol + NADP+ + H2O (R08768, EC 1.14.13.240). Catalysed by 2-polyprenylphenol 6-hydroxylase: SCV20265_5941.
5) 2-Polyprenyl-6-hydroxyphenol => 2-Polyprenyl-6-methoxyphenol. 2-Polyprenyl-6-hydroxyphenol + S-Adenosyl-L-methionine <=> 2-Polyprenyl-6-methoxyphenol + S-Adenosyl-L-homocysteine (R08769, EC 2.1.1.222). Catalysed by 2-polyprenyl-6-hydroxyphenyl methylase / 3-demethylubiquinone-9 3-methyltransferase: SCV20265_1889.
6) 2-Polyprenyl-6-methoxyphenol => 2-Methoxy-6-all-trans-polyprenyl-1,4-benzoquinol. 2-Polyprenyl-6-methoxyphenol + Oxygen <=> 2-Methoxy-6-all-trans-polyprenyl-1,4-benzoquinol + H2O (R12658, EC 1.14.13.-). Catalysed by 2-octaprenyl-6-methoxyphenol hydroxylase: SCV20265_5943.
7) 2-Methoxy-6-all-trans-polyprenyl-1,4-benzoquinol => 5-Methoxy-2-methyl-3-(all-trans-polyprenyl)benzene-1,4-diol. S-Adenosyl-L-methionine + 2-Methoxy-6-all-trans-polyprenyl-1,4-benzoquinol <=> S-Adenosyl-L-homocysteine + 5-Methoxy-2-methyl-3-(all-trans-polyprenyl)benzene-1,4-diol (R09737, EC 2.1.1.201). Catalysed by demethylmenaquinone methyltransferase / 2-methoxy-6-polyprenyl-1,4-benzoquinol methylase: SCV20265_5735.
8) 5-Methoxy-2-methyl-3-(all-trans-polyprenyl)benzene-1,4-diol => 3-Demethylubiquinol. 5-Methoxy-2-methyl-3-(all-trans-polyprenyl)benzene-1,4-diol + Reduced acceptor + Oxygen <=> 3-Demethylubiquinol + Acceptor + H2O (R12067, EC 1.14.99.60). Catalysed by 3-demethoxyubiquinol 3-hydroxylase: SCV20265_0667.
9) 3-Demethylubiquinol => Ubiquinol. S-Adenosyl-L-methionine + 3-Demethylubiquinol <=> S-Adenosyl-L-homocysteine + Ubiquinol (R12657, EC 2.1.1.64). Catalysed by 2-polyprenyl-6-hydroxyphenyl methylase / 3-demethylubiquinone-9 3-methyltransferase: SCV20265_1889.

## Reaction sequence 2
1) Chorismate <=> 4-Hydroxybenzoate. Reaction R01302 (SCV20265_6085), as in step 1 of reaction sequence 1.
2) 4-Hydroxybenzoate + all-trans-Polyprenyl diphosphate => 4-Hydroxy-3-polyprenylbenzoate. Reaction R05000 (SCV20265_6086), as in step 2 of reaction sequence 1.
3) 4-Hydroxy-3-polyprenylbenzoate => 2-Polyprenylphenol. Reaction R04985 (SCV20265_5959, SCV20265_0956), as in step 3 of reaction sequence 1.
4) 2-Polyprenylphenol => 2-Polyprenyl-6-hydroxyphenol. 2-Polyprenylphenol + Prephenate + Acceptor <=> 2-Polyprenyl-6-hydroxyphenol + Phenylpyruvate + CO2 + Reduced acceptor (R13439, EC 1.97.1.15). Catalysed by 2-(all-trans-polyprenyl)phenol 6-hydroxylase (prephenate) UbiU: SCV20265_1082; 2-(all-trans-polyprenyl)phenol 6-hydroxylase (prephenate) UbiV: SCV20265_1083.
5) 2-Polyprenyl-6-hydroxyphenol => 2-Polyprenyl-6-methoxyphenol. Reaction R08769 (SCV20265_1889), as in step 5 of reaction sequence 1.
6) 2-Polyprenyl-6-methoxyphenol => 2-Methoxy-6-all-trans-polyprenyl-1,4-benzoquinol. 2-Polyprenyl-6-methoxyphenol + Prephenate + Acceptor <=> 2-Methoxy-6-all-trans-polyprenyl-1,4-benzoquinol + Phenylpyruvate + CO2 + Reduced acceptor (R13440, EC 1.97.1.15). Catalysed by 2-(all-trans-polyprenyl)phenol 6-hydroxylase (prephenate) UbiU: SCV20265_1082; 2-(all-trans-polyprenyl)phenol 6-hydroxylase (prephenate) UbiV: SCV20265_1083.
7) 2-Methoxy-6-all-trans-polyprenyl-1,4-benzoquinol => 5-Methoxy-2-methyl-3-(all-trans-polyprenyl)benzene-1,4-diol. Reaction R09737 (SCV20265_5735), as in step 7 of reaction sequence 1.
8) 5-Methoxy-2-methyl-3-(all-trans-polyprenyl)benzene-1,4-diol => 3-Demethylubiquinol. 5-Methoxy-2-methyl-3-(all-trans-polyprenyl)benzene-1,4-diol + Prephenate + Acceptor <=> 3-Demethylubiquinol + Phenylpyruvate + CO2 + Reduced acceptor (R13441, EC 1.97.1.15). Catalysed by 2-(all-trans-polyprenyl)phenol 6-hydroxylase (prephenate) UbiU: SCV20265_1082; 2-(all-trans-polyprenyl)phenol 6-hydroxylase (prephenate) UbiV: SCV20265_1083.
9) 3-Demethylubiquinol => Ubiquinol. Reaction R12657 (SCV20265_1889), as in step 9 of reaction sequence 1.

## Further reactions
  Chorismate <=> Isochorismate (R01717, EC 5.4.4.2). Catalysed by salicylate biosynthesis isochorismate synthase: SCV20265_0730.
  1,4-Dihydroxy-2-naphthoyl-CoA => 1,4-Dihydroxy-2-naphthoate. 1,4-Dihydroxy-2-naphthoyl-CoA + H2O <=> 1,4-Dihydroxy-2-naphthoate + CoA (R07262, EC 3.1.2.28). Catalysed by 1,4-dihydroxy-2-naphthoyl-CoA hydrolase: SCV20265_3794.
  Demethylmenaquinol => Menaquinol. Demethylmenaquinol + S-Adenosyl-L-methionine <=> Menaquinol + S-Adenosyl-L-homocysteine (R09736, EC 2.1.1.163). Catalysed by demethylmenaquinone methyltransferase / 2-methoxy-6-polyprenyl-1,4-benzoquinol methylase: SCV20265_5735.
  Phylloquinone => Phylloquinol. Phylloquinone + NADH + H+ <=> Phylloquinol + NAD+ (R03816, EC 1.6.5.2). Catalysed by NAD(P)H dehydrogenase (quinone): SCV20265_4192, SCV20265_4675, SCV20265_5638; NAD(P)H dehydrogenase (quinone): SCV20265_4572.
  Links 2-Polyprenyl-3-methyl-6-methoxy-1,4-benzoquinone and 2-Polyprenyl-3-methyl-5-hydroxy-6-methoxy-1,4-benzoquinone. 2-Polyprenyl-3-methyl-6-methoxy-1,4-benzoquinone + Reduced acceptor + Oxygen <=> 2-Polyprenyl-3-methyl-5-hydroxy-6-methoxy-1,4-benzoquinone + Acceptor + H2O (R08775, EC 1.14.13.-). Catalysed by 3-demethoxyubiquinol 3-hydroxylase: SCV20265_0667.
  Menaquinone => Menaquinol. Menaquinone + H+ + NADH <=> Menaquinol + NAD+ (R02964, EC 1.6.5.2). Catalysed by NAD(P)H dehydrogenase (quinone): SCV20265_4192, SCV20265_4675, SCV20265_5638; NAD(P)H dehydrogenase (quinone): SCV20265_4572.
  3-(4-Hydroxyphenyl)pyruvate => Homogentisate. 3-(4-Hydroxyphenyl)pyruvate + Oxygen <=> Homogentisate + CO2 (R02521, EC 1.13.11.27). Catalysed by 4-hydroxyphenylpyruvate dioxygenase: SCV20265_4660.
  4-Hydroxybenzoyl-CoA => 4-Hydroxybenzoate. 4-Hydroxybenzoyl-CoA + H2O <=> 4-Hydroxybenzoate + CoA (R01301, EC 3.1.2.23). Catalysed by 4-hydroxybenzoyl-CoA thioesterase: SCV20265_4552.
  2-Polyprenyl-6-methoxyphenol + Oxygen <=> 2-Polyprenyl-6-methoxy-1,4-benzoquinone + H2O (R08773, EC 1.14.13.-). Catalysed by 2-octaprenyl-6-methoxyphenol hydroxylase: SCV20265_5943.
  2-Polyprenyl-6-methoxy-1,4-benzoquinone + S-Adenosyl-L-methionine <=> 2-Polyprenyl-3-methyl-6-methoxy-1,4-benzoquinone + S-Adenosyl-L-homocysteine (R08774). Catalysed by demethylmenaquinone methyltransferase / 2-methoxy-6-polyprenyl-1,4-benzoquinol methylase: SCV20265_5735.

## Other genes on the map
  SCV20265_1084: Putative lipid carrier protein [K24843]

Name of this pathway: Ubiquinone and other terpenoid-quinone biosynthesis - Pseudomonas aeruginosa SCV20265
KEGG pathway paes00130
Class: Metabolism > Metabolism of cofactors and vitamins

Ubiquinone (UQ), also called coenzyme Q, and plastoquinone (PQ) are electron carriers in oxidative phosphorylation and photosynthesis, respectively. The quinoid nucleus of ubiquinone is derived from the shikimate pathway; 4-hydroxybenzoate is directly formed from chorismate in bacteria, while it can be formed from either chorismate or tyrosine in yeast. The following biosynthesis of terpenoid moiety involves reactions of prenylation, decarboxylation, and three hydroxylations alternating with three methylations. The order of these reactions are somewhat different between bacteria and yeast. Phylloquinone (vitamin K1), menaquinone (vitamin K2), and tocopherol (vitamin E) are fat-soluble vitamins. Phylloquinone is a compound present in all photosynthetic plants serving as a cofactor for photosystem I-mediated electron transport. Menaquinone is an obligatory component of the electron-transfer pathway in bacteria.

## Modules complete in this genome
  Ubiquinone biosynthesis, prokaryotes, chorismate (+ polyprenyl-PP) => ubiquinol (M00117)
  Ubiquinone biosynthesis, O2-independent, prokaryotes, chorismate (+ polyprenyl-PP) => ubiquinol (M00989)
